One subsystem of EMBL GEMs Mycoplasma testudinis ATCC 43263, a genome-scale metabolic model of Mycoplasma testudinis ATCC 43263: 42 reactions and 2 genes.
The model file names no subsystems; reactions are grouped by the subsystem or pathway that their identifiers have in BiGG, VMH, KEGG or MetaCyc, so a group may be only a fragment of its pathway.

1. 3-deoxy -D-manno-octulosonic -acid 8-phosphate synthase, EC 2.5.1.55
   D-Arabinose 5-phosphate + H2O + Phosphoenolpyruvate => 3-Deoxy-D-manno-octulosonate 8-phosphate + Phosphate  (cytosol)

2. 3-deoxy-manno-octulosonate-8-phosphatase, EC 3.1.3.45
   H2O + 3-Deoxy-D-manno-octulosonate 8-phosphate => 3-Deoxy-D-manno-2-octulosonate + Phosphate  (cytosol)

3. 3-deoxy-manno-octulosonate cytidylyltransferase, EC 2.7.7.38
   CTP + 3-Deoxy-D-manno-2-octulosonate => CMP-3-deoxy-D-manno-octulosonate + Diphosphate  (cytosol)

4. 3-deoxy-D-manno-octulosonic acid transferase, EC 2.4.99.12
   CMP-3-deoxy-D-manno-octulosonate + 2,3,2'3'-Tetrakis(beta-hydroxymyristoyl)-D-glucosaminyl-1,6-beta-D-glucosamine 1,4'-bisphosphate => CMP + H+ + KDO-lipid IV(A)  (cytosol)

5. 3-deoxy-D-manno-octulosonic acid transferase, EC 2.4.99.13
   CMP-3-deoxy-D-manno-octulosonate + KDO-lipid IV(A) => CMP + H+ + KDO(2)-lipid IV(A)  (cytosol)

6. Endotoxin Synthesis (lauroyl transferase), EC 2.3.1.241
   Dodecanoyl-ACP (n-C12:0ACP) + KDO(2)-lipid IV(A) => Acyl carrier protein + KDO(2)-lipid IV(A) with laurate  (cytosol)

7. UDP-N-acetylglucosamine acyltransferase, EC 2.3.1.129
   (R)-3-Hydroxytetradecanoyl-[acyl-carrier protein] + UDP-N-acetyl-D-glucosamine <=> Acyl carrier protein + UDP-3-O-(3-hydroxytetradecanoyl)-N-acetylglucosamine  (cytosol)

8. UDP-3-O-acetylglucosamine deacetylase, EC 3.5.1.108
   H2O + UDP-3-O-(3-hydroxytetradecanoyl)-N-acetylglucosamine => Acetate + UDP-3-O-(3-hydroxytetradecanoyl)-D-glucosamine  (cytosol)

9. UDP-3-O-(3-hydroxymyristoyl)glucosamine acyltransferase, EC 2.3.1.191
   (R)-3-Hydroxytetradecanoyl-[acyl-carrier protein] + UDP-3-O-(3-hydroxytetradecanoyl)-D-glucosamine => Acyl carrier protein + H+ + UDP-2,3-bis(3-hydroxytetradecanoyl)glucosamine  (cytosol)

10. Lipid A disaccaride synthase, EC 2.4.1.182
   2,3-Bis(3-hydroxytetradecanoyl)-beta-D-glucosaminyl 1-phosphate + UDP-2,3-bis(3-hydroxytetradecanoyl)glucosamine => H+ + Lipid A Disaccharide + UDP  (cytosol)

11. Tetraacyldisaccharide 4'kinase, EC 2.7.1.130
   ATP + Lipid A Disaccharide => ADP + H+ + 2,3,2'3'-Tetrakis(beta-hydroxymyristoyl)-D-glucosaminyl-1,6-beta-D-glucosamine 1,4'-bisphosphate  (cytosol)

12. UDP-sugar hydrolase, EC 3.6.1.54
   H2O + UDP-2,3-bis(3-hydroxytetradecanoyl)glucosamine => 2 H+ + 2,3-Bis(3-hydroxytetradecanoyl)-beta-D-glucosaminyl 1-phosphate + UMP  (cytosol)

13. Endotoxin Synthesis (myristoyl transferase), EC 2.3.1.243
   KDO(2)-lipid IV(A) with laurate + Myristoyl-ACP (n-C14:0ACP) => Acyl carrier protein + KDO(2)-lipid (A)  (cytosol)

14. Heptosyltransferase I (LPS core synthesis), EC 2.4
   ADP-L-glycero-D-manno-heptose + KDO(2)-lipid (A) => ADP + H+ + Heptosyl-kdo2-lipidA  (cytosol)

15. Heptosyltransferase II (LPS core synthesis), EC 2
   ADP-L-glycero-D-manno-heptose + Heptosyl-kdo2-lipidA => ADP + H+ + Heptosyl-heptosyl-kdo2-lipidA  (cytosol)

16. LPS heptose kinase I (LPS core synthesis)
   ATP + Heptosyl-heptosyl-kdo2-lipidA => ADP + H+ + Phospho-heptosyl-heptosyl-kdo2-lipidA  (cytosol)

17. Heptosyltransferase III (LPS core synthesis)
   ADP-L-glycero-D-manno-heptose + Phospho-heptosyl-heptosyl-kdo2-lipidA => ADP + H+ + Heptosyl-phospho-heptosyl-heptosyl-kdo2-lipidA  (cytosol)

18. LPS heptose kinase II (LPS core synthesis)
   ATP + Heptosyl-phospho-heptosyl-heptosyl-kdo2-lipidA => ADP + H+ + Phospho-heptosyl-phospho-heptosyl-heptosyl-kdo2-lipidA  (cytosol)

19. 3-deoxy-D-manno-octulosonic acid transferase III (LPS core biosynthesis)
   CMP-3-deoxy-D-manno-octulosonate + Phospho-heptosyl-phospho-heptosyl-heptosyl-kdo2-lipidA => CMP + H+ + Kdo-phospho-heptosyl-phospho-heptosyl-heptosyl-kdo2-lipidA  (cytosol)

20. Rhamnosyltransferase I (LPS core biosynthesis)
   DTDP-L-rhamnose + Kdo-phospho-heptosyl-phospho-heptosyl-heptosyl-kdo2-lipidA => DTDP + H+ + Inner core oligosaccharide lipid A (E coli)  (cytosol)

21. Glucosyltransferase I (LPS core synthesis)
   Inner core oligosaccharide lipid A (E coli) + UDPglucose => Glucosyl-inner core oligosaccharide lipid A + H+ + UDP  (cytosol)

22. Galactosyltransferase I (LPS core synthesis)
   Glucosyl-inner core oligosaccharide lipid A + UDPglucose => Galactosyl-glucosyl-inner core oligosaccharide lipid A + H+ + UDP  (cytosol)

23. Glucosyltransferase II (LPS core synthesis)
   Galactosyl-glucosyl-inner core oligosaccharide lipid A + UDPglucose => Glucosyl-galactosyl-glucosyl-inner core oligosaccharide lipid A + H+ + UDP  (cytosol)

24. Glucosyltransferase III (LPS core synthesis)
   Glucosyl-galactosyl-glucosyl-inner core oligosaccharide lipid A + UDPglucose => Glucosyl-glucosyl-galactosyl-glucosyl-inner core oligosaccharide lipid A + H+ + UDP  (cytosol)

25. Heptosyltransferase IV (LPS core synthesis), EC 2.4.1.56
   ADP-L-glycero-D-manno-heptose + Glucosyl-glucosyl-galactosyl-glucosyl-inner core oligosaccharide lipid A => ADP + Core oligosaccharide lipid A + H+  (cytosol)

26. Core oligosaccharide lipid A transport via ABC system (periplasm)
   ATP [cytosol] + Core oligosaccharide lipid A [cytosol] + H2O [cytosol] => ADP [cytosol] + H+ [cytosol] + Phosphate [cytosol] + Core oligosaccharide lipid A [periplasm]
   Genes: WP_052663600.1

27. O16 anitgen (x4) ligase (periplasm)
   Core oligosaccharide lipid A + (O16 antigen)x4 undecaprenyl diphosphate => H+ + (O16 antigen)x4 core oligosaccharide lipid A + Undecaprenyl diphosphate  (periplasm)

28. O16 antigen (x4) core oligosaccharide lipid A transport (periplasm to extracellular)
   (O16 antigen)x4 core oligosaccharide lipid A [periplasm] => (O16 antigen)x4 core oligosaccharide lipid A [extracellular space]

29. Rhamanosyl-N-acetylglucosamyl-undecaprenyl diphosphate O-acetyltransferase (LPS O16 antigen biosynthesis)
   Acetyl-CoA + Rhamanosyl-N-acetylglucosamyl-undecaprenyl diphosphate => O-acetyl-rhamanosyl-N-acetylglucosamyl-undecaprenyl diphosphate + CoA  (cytosol)

30. Glucosyltransferase I (LPS O16 antigen biosynthesis)
   O-acetyl-rhamanosyl-N-acetylglucosamyl-undecaprenyl diphosphate + UDPglucose => Glucosyl-O-acetyl-rhamanosyl-N-acetylglucosamyl-undecaprenyl diphosphate + H+ + UDP  (cytosol)

31. Galactofuranosyltransferase (LPS O16 antigen biosynthesis)
   Glucosyl-O-acetyl-rhamanosyl-N-acetylglucosamyl-undecaprenyl diphosphate + UDP-D-galacto-1,4-furanose => Galactofuranosyl-glucosyl-O-acetyl-rhamanosyl-N-acetylglucosamyl-undecaprenyl diphosphate + H+ + UDP  (cytosol)

32. Glucosyltransferase II (LPS O16 antigen biosynthesis)
   Galactofuranosyl-glucosyl-O-acetyl-rhamanosyl-N-acetylglucosamyl-undecaprenyl diphosphate + UDPglucose => H+ + O16 antigen undecaprenyl diphosphate + UDP  (cytosol)

33. O16 antigen (flippase, cytoplasm to periplasm)
   O16 antigen undecaprenyl diphosphate [cytosol] => O16 antigen undecaprenyl diphosphate [periplasm]

34. O16 antigen polymerase (periplasm)
   2 O16 antigen undecaprenyl diphosphate => H+ + (O16 antigen)x2 undecaprenyl diphosphate + Undecaprenyl diphosphate  (periplasm)

35. O16 antigen polymerase (periplasm)
   (O16 antigen)x2 undecaprenyl diphosphate + O16 antigen undecaprenyl diphosphate => H+ + (O16 antigen)x3 undecaprenyl diphosphate + Undecaprenyl diphosphate  (periplasm)

36. O16 antigen polymerase (periplasm)
   (O16 antigen)x3 undecaprenyl diphosphate + O16 antigen undecaprenyl diphosphate => H+ + (O16 antigen)x4 undecaprenyl diphosphate + Undecaprenyl diphosphate  (periplasm)

37. Sedoheptulose 7-phosphate isomerase, EC 5.3.1.28
   Sedoheptulose 7-phosphate => D-Glycero-D-manno-heptose 7-phosphate  (cytosol)

38. D-glycero-D-manno-heptose 7-phosphate kinase
   ATP + D-Glycero-D-manno-heptose 7-phosphate => ADP + D-Glycero-D-manno-heptose 1,7-bisphosphate + H+  (cytosol)
   Genes: WP_052663592.1

39. D-glycero-D-manno-heptose 1,7-bisphosphate phosphatase
   D-Glycero-D-manno-heptose 1,7-bisphosphate + H2O => D-Glycero-D-manno-heptose 1-phosphate + Phosphate  (cytosol)

40. D-glycero-D-manno-hepose 1-phosphate adenyltransferase, EC 2.7.7.70
   ATP + D-Glycero-D-manno-heptose 1-phosphate + H+ => ADP-D-glycero-D-manno-heptose + Diphosphate  (cytosol)
   Genes: WP_052663592.1

41. ADP-D-glycero-D-manno-heptose epimerase, EC 5.1.3.20
   ADP-D-glycero-D-manno-heptose => ADP-L-glycero-D-manno-heptose  (cytosol)

42. Undecaprenyl phosphate transport (cytoplasm to periplasm)
   Undecaprenyl phosphate [periplasm] => Undecaprenyl phosphate [cytosol]

Subsystem: Lipopolysaccharide Biosynthesis / Recycling